Organism: Mycoplasmopsis maculosa. Proteins placed by automatic annotation (unreviewed entries).

Sub-pathway: acetyl-CoA from acetate
Step 1 of 2: acetate kinase (EC 2.7.2.1). Genes: ackA (NCTC10168_00388, A0A449B4G7)
  acetate + ATP = acetyl phosphate + ADP [RHEA:11352]

Pathway: acetyl-CoA biosynthesis (metabolic intermediate biosynthesis) in Mycoplasmopsis maculosa.
